# FANhyb_rscf00000760.1.g00005.1 targets

Organism: Fragaria x ananassa
Source: PlantRegMap
Method: promoter scan with the factor's binding motif, no further support

Genes with the motif in their promoter (321):
FANhyb_rscf00002731.1.g00001.1, FANhyb_rscf00001731.1.g00001.1, FANhyb_rscf00002588.1.g00002.1, FANhyb_rscf00001945.1.g00002.1, FANhyb_rscf00005763.1.g00001.1, FANhyb_rscf00001687.1.g00001.1, FANhyb_icon00007726_a.1.g00001.1, FANhyb_rscf00000729.1.g00009.1, FANhyb_icon00005239_a.1.g00001.1, FANhyb_rscf00000089.1.g00013.1, FANhyb_icon19270467_s.1.g00001.1, FANhyb_rscf00000005.1.g00013.1, FANhyb_icon18958869_s.1.g00001.1, FANhyb_icon15587656_s.1.g00001.1, FANhyb_icon20674316_s.1.g00001.1, FANhyb_rscf00000098.1.g00003.1, FANhyb_rscf00003415.1.g00001.1, FANhyb_rscf00000293.1.g00006.1, FANhyb_rscf00000324.1.g00008.1, FANhyb_icon19728259_s.1.g00001.1, FANhyb_icon17334856_s.1.g00001.1, FANhyb_rscf00003476.1.g00002.1, FANhyb_icon00032262_a.1.g00001.1, FANhyb_rscf00001656.1.g00003.1, FANhyb_icon00015927_a.1.g00001.1,
FANhyb_rscf00000832.1.g00005.1, FANhyb_rscf00003623.1.g00001.1, FANhyb_icon00003772_a.1.g00001.1, FANhyb_rscf00000627.1.g00003.1, FANhyb_rscf00000166.1.g00009.1, FANhyb_rscf00000020.1.g00017.1, FANhyb_icon00009119_a.1.g00001.1, FANhyb_rscf00000020.1.g00007.1, FANhyb_rscf00001832.1.g00002.1, FANhyb_icon00005101_a.1.g00002.1, FANhyb_rscf00000868.1.g00006.1, FANhyb_rscf00006876.1.g00001.1, FANhyb_icon18071599_s.1.g00001.1, FANhyb_icon00003522_a.1.g00001.1, FANhyb_rscf00002947.1.g00002.1, FANhyb_rscf00000800.1.g00005.1, FANhyb_rscf00005490.1.g00002.1, FANhyb_icon00004470_a.1.g00001.1, FANhyb_rscf00000576.1.g00004.1, FANhyb_rscf00000331.1.g00007.1, FANhyb_icon00016823_a.1.g00001.1, FANhyb_rscf00000294.1.g00009.1, FANhyb_rscf00000417.1.g00001.1, FANhyb_rscf00000414.1.g00007.1, FANhyb_icon00006519_a.1.g00001.1,
FANhyb_icon16845406_o.1.g00001.1, FANhyb_rscf00004104.1.g00001.1, FANhyb_rscf00004671.1.g00001.1, FANhyb_rscf00000187.1.g00020.1, FANhyb_rscf00000573.1.g00002.1, FANhyb_rscf00006117.1.g00001.1, FANhyb_icon00026007_a.1.g00001.1, FANhyb_rscf00002352.1.g00002.1, FANhyb_icon20663488_s.1.g00001.1, FANhyb_icon00009115_a.1.g00001.1, FANhyb_rscf00000065.1.g00010.1, FANhyb_rscf00000003.1.g00047.1, FANhyb_rscf00000693.1.g00005.1, FANhyb_icon00038810_a.1.g00001.1, FANhyb_rscf00001293.1.g00001.1, FANhyb_icon00003485_a.1.g00001.1, FANhyb_icon00002958_a.1.g00001.1, FANhyb_rscf00000793.1.g00002.1, FANhyb_icon20306537_s.1.g00001.1, FANhyb_rscf00000333.1.g00006.1, FANhyb_rscf00001854.1.g00002.1, FANhyb_rscf00001976.1.g00001.1, FANhyb_rscf00005028.1.g00001.1, FANhyb_rscf00000366.1.g00005.1, FANhyb_rscf00002707.1.g00001.1,
FANhyb_icon00018666_a.1.g00001.1, FANhyb_rscf00000543.1.g00005.1, FANhyb_rscf00000819.1.g00003.1, FANhyb_rscf00002157.1.g00004.1, FANhyb_icon00010182_a.1.g00001.1, FANhyb_icon00026010_a.1.g00001.1, FANhyb_rscf00001206.1.g00001.1, FANhyb_rscf00002144.1.g00003.1, FANhyb_icon18811301_s.1.g00001.1, FANhyb_rscf00000932.1.g00004.1, FANhyb_rscf00000277.1.g00004.1, FANhyb_icon18882051_s.1.g00001.1, FANhyb_icon00013543_a.1.g00001.1, FANhyb_icon00016633_a.1.g00001.1, FANhyb_rscf00000300.1.g00012.1, FANhyb_rscf00004043.1.g00002.1, FANhyb_rscf00000239.1.g00013.1, FANhyb_rscf00005490.1.g00001.1, FANhyb_icon00015588_a.1.g00001.1, FANhyb_rscf00000240.1.g00001.1, FANhyb_rscf00000760.1.g00003.1, FANhyb_icon00008358_a.1.g00001.1, FANhyb_icon00004995_a.1.g00001.1, FANhyb_icon00001502_a.1.g00001.1, FANhyb_rscf00001593.1.g00003.1,
FANhyb_icon00022873_a.1.g00001.1, FANhyb_rscf00002886.1.g00001.1, FANhyb_rscf00000059.1.g00008.1, FANhyb_icon00015118_a.1.g00001.1, FANhyb_rscf00000037.1.g00026.1, FANhyb_rscf00001912.1.g00002.1, FANhyb_icon20051089_s.1.g00001.1, FANhyb_rscf00000321.1.g00006.1, FANhyb_rscf00000969.1.g00003.1, FANhyb_rscf00000201.1.g00012.1, FANhyb_rscf00000021.1.g00016.1, FANhyb_icon16888942_s.1.g00001.1, FANhyb_rscf00001700.1.g00004.1, FANhyb_rscf00000149.1.g00002.1, FANhyb_rscf00000084.1.g00024.1, FANhyb_icon00014648_a.1.g00001.1, FANhyb_rscf00000234.1.g00009.1, FANhyb_rscf00000212.1.g00007.1, FANhyb_rscf00000018.1.g00004.1, FANhyb_rscf00000693.1.g00004.1, FANhyb_rscf00000439.1.g00008.1, FANhyb_icon00028316_a.1.g00001.1, FANhyb_icon00003328_a.1.g00001.1, FANhyb_rscf00000338.1.g00007.1, FANhyb_icon18992905_o.1.g00001.1,
FANhyb_rscf00003153.1.g00002.1, FANhyb_rscf00005141.1.g00001.1, FANhyb_rscf00000691.1.g00004.1, FANhyb_rscf00000666.1.g00002.1, FANhyb_rscf00000006.1.g00030.1, FANhyb_rscf00000034.1.g00014.1, FANhyb_rscf00000033.1.g00022.1, FANhyb_icon00013717_a.1.g00001.1, FANhyb_rscf00001364.1.g00002.1, FANhyb_rscf00000237.1.g00017.1, FANhyb_icon19089925_o.1.g00001.1, FANhyb_rscf00000758.1.g00007.1, FANhyb_rscf00001776.1.g00002.1, FANhyb_rscf00004896.1.g00001.1, FANhyb_rscf00001854.1.g00003.1, FANhyb_rscf00000402.1.g00004.1, FANhyb_rscf00000095.1.g00017.1, FANhyb_rscf00002136.1.g00001.1, FANhyb_icon00013588_a.1.g00001.1, FANhyb_rscf00004479.1.g00001.1, FANhyb_rscf00000073.1.g00019.1, FANhyb_rscf00007119.1.g00001.1, FANhyb_icon00019829_a.1.g00001.1, FANhyb_rscf00000397.1.g00004.1, FANhyb_icon00051787_a.1.g00001.1,
FANhyb_rscf00001841.1.g00002.1, FANhyb_rscf00006712.1.g00001.1, FANhyb_icon00033333_a.1.g00001.1, FANhyb_icon16718457_s.1.g00001.1, FANhyb_rscf00000425.1.g00002.1, FANhyb_rscf00002262.1.g00001.1, FANhyb_icon00017524_a.1.g00001.1, FANhyb_icon00011340_a.1.g00001.1, FANhyb_rscf00005484.1.g00001.1, FANhyb_rscf00000005.1.g00031.1, FANhyb_icon00057890_a.1.g00001.1, FANhyb_rscf00000010.1.g00003.1, FANhyb_icon00000117_a.1.g00001.1, FANhyb_rscf00000449.1.g00007.1, FANhyb_rscf00000960.1.g00002.1, FANhyb_rscf00000178.1.g00004.1, FANhyb_rscf00000274.1.g00011.1, FANhyb_rscf00000067.1.g00003.1, FANhyb_rscf00000870.1.g00001.1, FANhyb_rscf00000277.1.g00003.1, FANhyb_rscf00000451.1.g00002.1, FANhyb_rscf00002544.1.g00001.1, FANhyb_rscf00000913.1.g00003.1, FANhyb_rscf00000324.1.g00002.1, FANhyb_rscf00000721.1.g00006.1,
FANhyb_icon19756615_s.1.g00001.1, FANhyb_icon00007836_a.1.g00001.1, FANhyb_rscf00004731.1.g00002.1, FANhyb_rscf00000154.1.g00016.1, FANhyb_icon00029474_a.1.g00001.1, FANhyb_rscf00000167.1.g00001.1, FANhyb_rscf00000742.1.g00004.1, FANhyb_rscf00000160.1.g00020.1, FANhyb_icon00003640_a.1.g00001.1, FANhyb_rscf00000124.1.g00010.1, FANhyb_icon00035478_a.1.g00001.1, FANhyb_rscf00001640.1.g00001.1, FANhyb_rscf00000615.1.g00005.1, FANhyb_rscf00000995.1.g00002.1, FANhyb_icon00035401_a.1.g00001.1, FANhyb_icon00008599_a.1.g00001.1, FANhyb_rscf00001615.1.g00002.1, FANhyb_rscf00000294.1.g00008.1, FANhyb_rscf00003349.1.g00002.1, FANhyb_icon00001749_a.1.g00001.1, FANhyb_icon20552478_s.1.g00001.1, FANhyb_rscf00006459.1.g00002.1, FANhyb_rscf00004137.1.g00001.1, FANhyb_icon00001642_a.1.g00001.1, FANhyb_icon00048190_a.1.g00001.1,
FANhyb_rscf00000529.1.g00005.1, FANhyb_rscf00001250.1.g00003.1, FANhyb_rscf00001334.1.g00007.1, FANhyb_icon00040059_a.1.g00001.1, FANhyb_rscf00000571.1.g00008.1, FANhyb_rscf00003654.1.g00001.1, FANhyb_icon00007225_a.1.g00001.1, FANhyb_rscf00000079.1.g00014.1, FANhyb_rscf00001219.1.g00011.1, FANhyb_rscf00002383.1.g00001.1, FANhyb_rscf00000235.1.g00021.1, FANhyb_icon00013231_a.1.g00001.1, FANhyb_icon00002247_a.1.g00001.1, FANhyb_rscf00000317.1.g00007.1, FANhyb_rscf00001829.1.g00001.1, FANhyb_icon17054254_o.1.g00001.1, FANhyb_icon00010782_a.1.g00001.1, FANhyb_rscf00000116.1.g00015.1, FANhyb_rscf00002010.1.g00002.1, FANhyb_rscf00002157.1.g00003.1, FANhyb_rscf00000451.1.g00007.1, FANhyb_icon00000393_a.1.g00001.1, FANhyb_rscf00000929.1.g00006.1, FANhyb_rscf00000884.1.g00002.1, FANhyb_icon00022084_a.1.g00001.1,
FANhyb_rscf00000554.1.g00003.1, FANhyb_icon17572265_o.1.g00001.1, FANhyb_rscf00000178.1.g00006.1, FANhyb_rscf00005705.1.g00001.1, FANhyb_icon00002594_a.1.g00001.1, FANhyb_icon00008466_a.1.g00001.1, FANhyb_rscf00001071.1.g00004.1, FANhyb_rscf00000796.1.g00003.1, FANhyb_rscf00000073.1.g00011.1, FANhyb_icon19328735_s.1.g00001.1, FANhyb_icon00006565_a.1.g00001.1, FANhyb_icon00014362_a.1.g00001.1, FANhyb_rscf00000351.1.g00004.1, FANhyb_rscf00003082.1.g00001.1, FANhyb_rscf00000020.1.g00035.1, FANhyb_icon00025739_a.1.g00001.1, FANhyb_icon00014732_a.1.g00001.1, FANhyb_rscf00000018.1.g00014.1, FANhyb_rscf00004651.1.g00001.1, FANhyb_icon00008984_a.1.g00001.1, FANhyb_icon00008897_a.1.g00001.1, FANhyb_rscf00000025.1.g00009.1, FANhyb_rscf00000022.1.g00010.1, FANhyb_rscf00002168.1.g00001.1, FANhyb_icon00004049_a.1.g00001.1,
FANhyb_icon00000784_a.1.g00001.1, FANhyb_icon00044110_a.1.g00001.1, FANhyb_rscf00003181.1.g00002.1, FANhyb_icon00010927_a.1.g00001.1, FANhyb_icon00010054_a.1.g00001.1, FANhyb_icon00016304_a.1.g00001.1, FANhyb_icon00006860_a.1.g00001.1, FANhyb_rscf00000059.1.g00009.1, FANhyb_rscf00000018.1.g00005.1, FANhyb_rscf00001178.1.g00001.1, FANhyb_icon00046043_a.1.g00001.1, FANhyb_icon00013813_a.1.g00001.1, FANhyb_rscf00001020.1.g00003.1, FANhyb_rscf00000005.1.g00032.1, FANhyb_rscf00000841.1.g00001.1, FANhyb_rscf00007593.1.g00001.1, FANhyb_icon00004495_a.1.g00002.1, FANhyb_rscf00000023.1.g00032.1, FANhyb_rscf00000904.1.g00005.1, FANhyb_rscf00000287.1.g00005.1, FANhyb_rscf00001465.1.g00002.1, FANhyb_rscf00006646.1.g00001.1, FANhyb_rscf00001878.1.g00001.1, FANhyb_rscf00000994.1.g00003.1, FANhyb_icon00014002_a.1.g00001.1,
FANhyb_rscf00000492.1.g00003.1, FANhyb_rscf00000318.1.g00002.1, FANhyb_rscf00006642.1.g00001.1, FANhyb_rscf00000691.1.g00005.1, FANhyb_icon00010244_a.1.g00001.1, FANhyb_rscf00000109.1.g00002.1, FANhyb_rscf00000439.1.g00009.1, FANhyb_rscf00000089.1.g00014.1, FANhyb_rscf00000267.1.g00015.1, FANhyb_rscf00000653.1.g00001.1, FANhyb_rscf00000931.1.g00006.1, FANhyb_rscf00003344.1.g00001.1, FANhyb_rscf00000169.1.g00009.1, FANhyb_rscf00005044.1.g00002.1, FANhyb_icon00002232_a.1.g00001.1, FANhyb_rscf00000123.1.g00016.1, FANhyb_rscf00000003.1.g00011.1, FANhyb_icon00003285_a.1.g00001.1, FANhyb_rscf00000283.1.g00009.1, FANhyb_icon00005017_a.1.g00001.1, FANhyb_rscf00001407.1.g00003.1, FANhyb_rscf00000094.1.g00002.1, FANhyb_rscf00000019.1.g00008.1, FANhyb_icon00015566_a.1.g00001.1, FANhyb_rscf00002023.1.g00003.1,
FANhyb_icon00016486_a.1.g00001.1, FANhyb_icon00006541_a.1.g00001.1, FANhyb_icon00003732_a.1.g00001.1, FANhyb_icon00009606_a.1.g00001.1, FANhyb_rscf00000382.1.g00010.1, FANhyb_rscf00005783.1.g00001.1, FANhyb_rscf00000039.1.g00009.1, FANhyb_rscf00000024.1.g00011.1, FANhyb_rscf00002847.1.g00001.1, FANhyb_rscf00002782.1.g00002.1, FANhyb_rscf00004580.1.g00001.1, FANhyb_rscf00002003.1.g00001.1, FANhyb_icon00002352_a.1.g00001.1, FANhyb_rscf00001565.1.g00004.1, FANhyb_rscf00000932.1.g00003.1, FANhyb_rscf00000791.1.g00001.1, FANhyb_rscf00000904.1.g00006.1, FANhyb_icon00037839_a.1.g00001.1, FANhyb_icon16888940_s.1.g00001.1, FANhyb_rscf00004437.1.g00001.1, FANhyb_rscf00002870.1.g00002.1
